TRNA-queuosine biosynthesis in Mycolicibacterium obuense

Class: tRNA modification. Proteins placed by automatic annotation (unreviewed entries).

Member: tRNA-guanosine(34) preQ1 transglycosylase (EC 2.4.2.29). Genes: tgt (WN67_10440, A0A0M2K4F5)
  7-aminomethyl-7-carbaguanine + guanosine(34) in tRNA = 7-aminomethyl-7-carbaguanosine(34) in tRNA + guanine [RHEA:24104]
